Lanosterol biosynthesis in Cytospora chrysosperma

Class: Terpene metabolism. Proteins placed by automatic annotation (unreviewed entries).

Sub-pathway: lanosterol from farnesyl diphosphate
Step 1 of 3: squalene synthase (EC 2.5.1.21). Genes: VSDG_09830 (A0A423V920)
  2 (2E,6E)-farnesyl diphosphate + NADH + H(+) = squalene + 2 diphosphate + NAD(+) [RHEA:32299]
  2 (2E,6E)-farnesyl diphosphate + NADPH + H(+) = squalene + 2 diphosphate + NADP(+) [RHEA:32295]
Step 2 of 3: squalene monooxygenase (EC 1.14.14.17). Genes: VSDG_00139 (A0A423WPW9)
  squalene + reduced [NADPH--hemoprotein reductase] + O2 = (S)-2,3-epoxysqualene + oxidized [NADPH--hemoprotein reductase] + H2O + H(+) [RHEA:25282]
